Lysine biosynthesis - Anaerostipes hadrus
KEGG pathway bprl00300
Organism: Anaerostipes hadrus (Prokaryotes > Bacteria > Clostridia > Anaerostipes)
Derived from the reference map by orthology, which does not show that the pathway is active here.
Class: Metabolism > Amino acid metabolism

Lysine biosynthesis, DAP aminotransferase pathway, aspartate => lysine (module M00527, complete in this genome)
1. L-Aspartate => 4-Phospho-L-aspartate. ATP + L-Aspartate <=> ADP + 4-Phospho-L-aspartate (R00480, EC 2.7.2.4). Catalysed by aspartate kinase: CL2_06900.
2. 4-Phospho-L-aspartate => L-Aspartate 4-semialdehyde. L-Aspartate 4-semialdehyde + Orthophosphate + NADP+ <=> 4-Phospho-L-aspartate + NADPH + H+ (R02291, EC 1.2.1.11). Catalysed by aspartate-semialdehyde dehydrogenase: CL2_11060.
3. L-Aspartate 4-semialdehyde => (2S,4S)-4-Hydroxy-2,3,4,5-tetrahydrodipicolinate. L-Aspartate 4-semialdehyde + Pyruvate <=> (2S,4S)-4-Hydroxy-2,3,4,5-tetrahydrodipicolinate + H2O (R10147, EC 4.3.3.7). Catalysed by 4-hydroxy-tetrahydrodipicolinate synthase: CL2_10020.
4. (2S,4S)-4-Hydroxy-2,3,4,5-tetrahydrodipicolinate => 2,3,4,5-Tetrahydrodipicolinate. 2,3,4,5-Tetrahydrodipicolinate + NAD+ + H2O <=> (2S,4S)-4-Hydroxy-2,3,4,5-tetrahydrodipicolinate + NADH + H+ (R04198, EC 1.17.1.8). Catalysed by 4-hydroxy-tetrahydrodipicolinate reductase: CL2_10030. Alternatively: 2,3,4,5-Tetrahydrodipicolinate + NADP+ + H2O <=> (2S,4S)-4-Hydroxy-2,3,4,5-tetrahydrodipicolinate + NADPH + H+ (R04199, EC 1.17.1.8). Catalysed by 4-hydroxy-tetrahydrodipicolinate reductase: CL2_10030.
5. 2,3,4,5-Tetrahydrodipicolinate <=> LL-2,6-Diaminoheptanedioate. LL-2,6-Diaminoheptanedioate + 2-Oxoglutarate <=> 2,3,4,5-Tetrahydrodipicolinate + L-Glutamate + H2O (R07613, EC 2.6.1.83). Catalysed by LL-diaminopimelate aminotransferase: CL2_09750.
6. LL-2,6-Diaminoheptanedioate <=> meso-2,6-Diaminoheptanedioate (R02735, EC 5.1.1.7). Catalysed by diaminopimelate epimerase: CL2_30460.
7. meso-2,6-Diaminoheptanedioate => L-Lysine. meso-2,6-Diaminoheptanedioate <=> L-Lysine + CO2 (R00451, EC 4.1.1.20). Catalysed by diaminopimelate decarboxylase: CL2_05230.

Further reactions
N-Succinyl-2-L-amino-6-oxoheptanedioate <=> N-Succinyl-LL-2,6-diaminoheptanedioate. N-Succinyl-LL-2,6-diaminoheptanedioate + 2-Oxoglutarate <=> N-Succinyl-2-L-amino-6-oxoheptanedioate + L-Glutamate (R04475, EC 2.6.1.17). Catalysed by acetylornithine/N-succinyldiaminopimelate aminotransferase: CL2_03910, CL2_13170.
L-2-Amino-6-oxoheptanedioate <=> meso-2,6-Diaminoheptanedioate. meso-2,6-Diaminoheptanedioate + NADP+ + H2O <=> L-2-Amino-6-oxoheptanedioate + Ammonia + NADPH + H+ (R02755, EC 1.4.1.16). Catalysed by diaminopimelate dehydrogenase: CL2_13780.
meso-2,6-Diaminoheptanedioate => UDP-N-acetylmuramoyl-L-alanyl-gamma-D-glutamyl-meso-2,6-diaminopimelate. ATP + UDP-N-acetylmuramoyl-L-alanyl-D-glutamate + meso-2,6-Diaminoheptanedioate <=> ADP + Orthophosphate + UDP-N-acetylmuramoyl-L-alanyl-gamma-D-glutamyl-meso-2,6-diaminopimelate (R02788, EC 6.3.2.13). Catalysed by UDP-N-acetylmuramoyl-L-alanyl-D-glutamate--2,6-diaminopimelate ligase: CL2_30470.
UDP-N-acetylmuramoyl-L-alanyl-gamma-D-glutamyl-meso-2,6-diaminopimelate => UDP-N-acetylmuramoyl-L-alanyl-D-glutamyl-6-carboxy-L-lysyl-D-alanyl-D-alanine. ATP + UDP-N-acetylmuramoyl-L-alanyl-gamma-D-glutamyl-meso-2,6-diaminopimelate + D-Alanyl-D-alanine <=> ADP + Orthophosphate + UDP-N-acetylmuramoyl-L-alanyl-D-glutamyl-6-carboxy-L-lysyl-D-alanyl-D-alanine (R04617, EC 6.3.2.10). Catalysed by UDP-N-acetylmuramoyl-tripeptide--D-alanyl-D-alanine ligase: CL2_20990.
L-Homoserine <=> L-Aspartate 4-semialdehyde. L-Homoserine + NAD+ <=> L-Aspartate 4-semialdehyde + NADH + H+ (R01773, EC 1.1.1.3). Catalysed by homoserine dehydrogenase: CL2_25620.
L-Homoserine <=> L-Aspartate 4-semialdehyde. L-Homoserine + NADP+ <=> L-Aspartate 4-semialdehyde + NADPH + H+ (R01775, EC 1.1.1.3). Catalysed by homoserine dehydrogenase: CL2_25620.

Compounds on the reference map, across all species
Acetyl-CoA; 2-Oxoglutarate; L-Lysine; L-Aspartate; L-Homoserine; 2-Oxoadipate; L-Aspartate 4-semialdehyde; N6-(L-1,3-Dicarboxypropyl)-L-lysine; LL-2,6-Diaminoheptanedioate; meso-2,6-Diaminoheptanedioate; L-2-Aminoadipate; (R)-2-Hydroxybutane-1,2,4-tricarboxylate; 4-Phospho-L-aspartate; L-2-Amino-6-oxoheptanedioate; 2,3,4,5-Tetrahydrodipicolinate; (Z)-But-1-ene-1,2,4-tricarboxylate; L-2-Aminoadipate 6-semialdehyde; N6-Acetyl-LL-2,6-diaminoheptanedioate; N-Succinyl-LL-2,6-diaminoheptanedioate; N-Succinyl-2-L-amino-6-oxoheptanedioate; UDP-N-acetylmuramoyl-L-alanyl-gamma-D-glutamyl-meso-2,6-diaminopimelate; UDP-N-acetylmuramoyl-L-alanyl-D-glutamyl-6-carboxy-L-lysyl-D-alanyl-D-alanine; alpha-Aminoadipoyl-S-acyl enzyme; N-Acetyl-L-2-amino-6-oxopimelate; L-2-Aminoadipate adenylate; Homoisocitrate; L-Pyrrolysine; LysW-gamma-L-alpha-aminoadipate; LysW-gamma-L-alpha-aminoadipyl 6-phosphate; LysW-gamma-L-alpha-aminoadipate 6-semialdehyde; LysW-gamma-L-lysine; (2S,4S)-4-Hydroxy-2,3,4,5-tetrahydrodipicolinate; (2R,3R)-3-Methylornithine; (2R,3R)-3-Methylornithinyl-N6-lysine; (2R,3R)-3-Methylglutamyl-5-semialdehyde-N6-lysine

Modules complete in this genome
Lysine biosynthesis, DAP dehydrogenase pathway, aspartate => lysine (M00526)
Lysine biosynthesis, DAP aminotransferase pathway, aspartate => lysine (M00527)

Related pathways
Glycolysis / Gluconeogenesis; Citrate cycle (TCA cycle); Alanine, aspartate and glutamate metabolism; Glycine, serine and threonine metabolism; Lysine degradation; Peptidoglycan biosynthesis; Pyruvate metabolism
